Organism: Rattus rattus
Source: Rat Genome Database Pathway Ontology annotations
Evidence codes: ISO sequence orthology

Genes annotated directly (3):
- Agt (angiotensinogen): ISO from SMPDB
- Agtr1 (angiotensin II receptor type 1): ISO from SMPDB
- Ren (renin): ISO from SMPDB

Pathway: valsartan pharmacodynamics pathway
The pathway of valsartan-target interaction and of the biochemical or physiological responses to drug. The drug is an antagonist of the angiotensin II receptor type 1. Genetic variations can cause differences in the response of the organism to the drug.
Identifier: PW:0001689
Parent terms: is a valsartan drug pathway
